Phospholipid metabolism in Gymnorhina tibicen

Class: Lipid metabolism. Proteins placed by automatic annotation (unreviewed entries).

Member: phosphatidate phosphatase (EC 3.1.3.4); diacylglycerol diphosphate phosphatase (EC 3.6.1.75); 2-lysophosphatidate phosphatase (EC 3.1.3.106). Genes: Plpp1 (GYMTIB_R01188, A0A7L1BBV7)
  a 1,2-diacyl-sn-glycero-3-phosphate + H2O = a 1,2-diacyl-sn-glycerol + phosphate [RHEA:27429]
  sphing-4-enine 1-phosphate + H2O = sphing-4-enine + phosphate [RHEA:27518]
  N-(octanoyl)-sphing-4-enine-1-phosphate + H2O = N-octanoylsphing-4-enine + phosphate [RHEA:62040]
  1,2-di-(9Z-octadecenoyl)-sn-glycero-3-phosphate + H2O = 1,2-di-(9Z-octadecenoyl)-sn-glycerol + phosphate [RHEA:43244]
  (9Z)-octadecenoyl-sn-glycero-3-phosphate + H2O = (9Z-octadecenoyl)-glycerol + phosphate [RHEA:50884]
  1,2-dihexadecanoyl-sn-glycero-3-phosphate + H2O = 1,2-dihexadecanoyl-sn-glycerol + phosphate [RHEA:43236]
  N-(9Z-octadecenoyl)-ethanolamine phosphate + H2O = N-(9Z-octadecenoyl) ethanolamine + phosphate [RHEA:62160]
  a monoacyl-sn-glycero-3-phosphate + H2O = a monoacylglycerol + phosphate [RHEA:46736]
  an N-acylsphing-4-enine 1-phosphate + H2O = an N-acylsphing-4-enine + phosphate [RHEA:33743]
  a 1,2-diacyl-sn-glycerol 3-diphosphate + H2O = a 1,2-diacyl-sn-glycero-3-phosphate + phosphate + H(+) [RHEA:27449]
  1-(9Z-octadecenoyl)-sn-glycero-3-phosphate + H2O = 1-(9Z-octadecenoyl)-sn-glycerol + phosphate [RHEA:39835]
  a 1-acyl-sn-glycero-3-phosphate + H2O = a 1-acyl-sn-glycerol + phosphate [RHEA:33155]
  1-hexadecanoyl-2-(9Z-octadecenoyl)-sn-glycero-3-phosphate + H2O = 1-hexadecanoyl-2-(9Z-octadecenoyl)-sn-glycerol + phosphate [RHEA:41255]
Member: phosphatidate phosphatase (EC 3.1.3.4); diacylglycerol diphosphate phosphatase (EC 3.6.1.75). Genes: Plpp4 (GYMTIB_R09420, A0A7L1AFR2)
  a 1,2-diacyl-sn-glycero-3-phosphate + H2O = a 1,2-diacyl-sn-glycerol + phosphate [RHEA:27429]
  1-(9Z-octadecenoyl)-sn-glycero-3-phosphate + H2O = 1-(9Z-octadecenoyl)-sn-glycerol + phosphate [RHEA:39835]
  a 1,2-diacyl-sn-glycerol 3-diphosphate + H2O = a 1,2-diacyl-sn-glycero-3-phosphate + phosphate + H(+) [RHEA:27449]
  1,2-dioctanoyl-sn-glycero-3-diphosphate + H2O = 1,2-dioctanoyl-sn-glycero-3-phosphate + phosphate + H(+) [RHEA:42856]
  1,2-dioctanoyl-sn-glycero-3-phosphate + H2O = 1,2-dioctanoyl-sn-glycerol + phosphate [RHEA:42860]
Other members. Genes: Plpp5 (GYMTIB_R14044, A0A7L1AS30), Lpcat1 (GYMTIB_R12974, A0A7L1B5C3)
